Organism: Inhella inkyongensis IMCC1713, genome GCF_005952805.1 (Betaproteobacteria); 21 of 21 orthologous groups of one pathway present.

- RpsA, Ribosomal protein S1 (COG0539): FF090_RS11655 (WP_138856882.1, 569 aa)
- RpsB, Ribosomal protein S2 (COG0052): FF090_RS13510 (WP_138857219.1, 247 aa)
- RpsC, Ribosomal protein S3 (COG0092): FF090_RS03275 (WP_138855369.1, 269 aa)
- RpsD, Ribosomal protein S4 or related protein (COG0522): FF090_RS03375 (WP_138855388.1, 207 aa)
- RpsE, Ribosomal protein S5 (COG0098): FF090_RS03335 (WP_138855381.1, 172 aa)
- RpsF, Ribosomal protein S6 (COG0360): FF090_RS13420 (WP_138857204.1, 121 aa)
- RpsG, Ribosomal protein S7 (COG0049): FF090_RS03225 (WP_138855361.1, 156 aa)
- RpsH, Ribosomal protein S8 (COG0096): FF090_RS03320 (WP_138855378.1, 131 aa)
- RpsI, Ribosomal protein S9 (COG0103): FF090_RS05010 (WP_138855682.1, 130 aa)
- RpsJ, Ribosomal protein S10 (COG0051): FF090_RS03240 (WP_132576760.1, 103 aa)
- RpsK, Ribosomal protein S11 (COG0100): FF090_RS03370 (WP_138855387.1, 134 aa)
- RpsL, Ribosomal protein S12 (COG0048): FF090_RS03220 (WP_137945770.1, 124 aa)
- RpsM, Ribosomal protein S13 (COG0099): FF090_RS03365 (WP_138855386.1, 121 aa)
- RpsN, Ribosomal protein S14 (COG0199): FF090_RS03315 (WP_138855377.1, 101 aa)
- RpsO, Ribosomal protein S15P/S13E (COG0184): FF090_RS10815 (WP_138856737.1, 89 aa)
- RpsP, Ribosomal protein S16 (COG0228): FF090_RS08790 (WP_138856365.1, 88 aa)
- RpsQ, Ribosomal protein S17 (COG0186): FF090_RS03290 (WP_138855372.1, 93 aa)
- RpsR, Ribosomal protein S18 (COG0238): FF090_RS13410 (WP_138857202.1, 96 aa)
- RpsS, Ribosomal protein S19 (COG0185): FF090_RS03265 (WP_138855367.1, 92 aa)
- RpsT, Ribosomal protein S20 (COG0268): FF090_RS08745 (WP_138856358.1, 98 aa)
- RpsU, Ribosomal protein S21 (COG0828): FF090_RS09150 (WP_138856429.1, 70 aa)

Pathway or system: Ribosome 30S subunit.
